# Vitamin B6 metabolism - Roseovarius phycicola
KEGG pathway rphc00750
Organism: Roseovarius phycicola (Prokaryotes > Bacteria > Alphaproteobacteria > Roseovarius)
The steps and any description are KEGG's general ones. This genome's genes are matched to them by orthology.
Only part of this genome's gene assignments is listed here.
Class: Metabolism > Metabolism of cofactors and vitamins

[Pyridoxal phosphate biosynthesis, erythrose-4P => pyridoxal-P (module M00124, partly present)]
Step 1: D-Erythrose 4-phosphate <=> 4-Phospho-D-erythronate. Reaction R01825.
Step 2: 4-Phospho-D-erythronate <=> 2-Oxo-3-hydroxy-4-phosphobutanoate. Reaction R04210.
Step 3: 2-Oxo-3-hydroxy-4-phosphobutanoate <=> O-Phospho-4-hydroxy-L-threonine. O-Phospho-4-hydroxy-L-threonine + 2-Oxoglutarate <=> 2-Oxo-3-hydroxy-4-phosphobutanoate + L-Glutamate (R05085, EC 2.6.1.52). Catalysed by phosphoserine aminotransferase: RZ517_00260.
Step 4: O-Phospho-4-hydroxy-L-threonine => 2-Amino-3-oxo-4-phosphonooxybutyrate. O-Phospho-4-hydroxy-L-threonine + NAD+ <=> 2-Amino-3-oxo-4-phosphonooxybutyrate + NADH + H+ (R05681, EC 1.1.1.262). Catalysed by 4-hydroxythreonine-4-phosphate dehydrogenase: pdxA (RZ517_11485).
Step 5: 2-Amino-3-oxo-4-phosphonooxybutyrate => 3-Amino-2-oxopropyl phosphate. 2-Amino-3-oxo-4-phosphonooxybutyrate <=> 3-Amino-2-oxopropyl phosphate + CO2 (R07406, EC 1.1.1.262). Catalysed by 4-hydroxythreonine-4-phosphate dehydrogenase: pdxA.
Step 6: 3-Amino-2-oxopropyl phosphate => Pyridoxine phosphate. 3-Amino-2-oxopropyl phosphate + 1-Deoxy-D-xylulose 5-phosphate <=> Pyridoxine phosphate + Orthophosphate + 2 H2O (R05838, EC 2.6.99.2). Catalysed by pyridoxine 5-phosphate synthase: RZ517_16250.
Step 7: Pyridoxine phosphate => Pyridoxal phosphate. Pyridoxine phosphate + Oxygen <=> Hydrogen peroxide + Pyridoxal phosphate (R00278, EC 1.4.3.5). Catalysed by pyridoxamine 5'-phosphate oxidase: pdxH (RZ517_11165).

[Further reactions]
  O-Phospho-4-hydroxy-L-threonine => 4-Hydroxy-L-threonine. O-Phospho-4-hydroxy-L-threonine + H2O <=> 4-Hydroxy-L-threonine + Orthophosphate (R05086, EC 4.2.3.1). Catalysed by threonine synthase: thrC (RZ517_14450).
  Pyridoxine <=> Pyridoxal. Pyridoxine + Oxygen <=> Pyridoxal + Hydrogen peroxide (R01711, EC 1.4.3.5). Catalysed by pyridoxamine 5'-phosphate oxidase: pdxH.
  Pyridoxamine phosphate => Pyridoxal phosphate. Pyridoxamine phosphate + H2O + Oxygen <=> Pyridoxal phosphate + Ammonia + Hydrogen peroxide (R00277, EC 1.4.3.5). Catalysed by pyridoxamine 5'-phosphate oxidase: pdxH.
  Pyridoxamine <=> Pyridoxal. Pyridoxamine + H2O + Oxygen <=> Pyridoxal + Ammonia + Hydrogen peroxide (R01710, EC 1.4.3.5). Catalysed by pyridoxamine 5'-phosphate oxidase: pdxH.
